UDP-N-acetyl-alpha-D-glucosamine biosynthesis in Mycobacterium simulans

Class: Nucleotide-sugar biosynthesis. Proteins placed by automatic annotation (unreviewed entries).

Sub-pathway: UDP-N-acetyl-alpha-D-glucosamine from N-acetyl-alpha-D-glucosamine 1-phosphate
Step 1 of 1: UDP-N-acetylglucosamine diphosphorylase (EC 2.7.7.23); glucosamine-1-phosphate N-acetyltransferase (EC 2.3.1.157). Genes: glmU (MSIMFB_04262, A0A7Z7INB7)
  N-acetyl-alpha-D-glucosamine 1-phosphate + UTP + H(+) = UDP-N-acetyl-alpha-D-glucosamine + diphosphate [RHEA:13509]
  alpha-D-glucosamine 1-phosphate + acetyl-CoA = N-acetyl-alpha-D-glucosamine 1-phosphate + CoA + H(+) [RHEA:13725]
